Organism: Flavobacterium indicum GPTSA100-9 = DSM 17447. Proteins placed by automatic annotation (unreviewed entries).

Sub-pathway: XMP from IMP
Step 1 of 1: IMP dehydrogenase (EC 1.1.1.205). Genes: guaB (KQS_03785, H8XTE5)
  IMP + NAD(+) + H2O = XMP + NADH + H(+) [RHEA:11708]

Pathway: XMP biosynthesis via de novo pathway (purine metabolism) in Flavobacterium indicum GPTSA100-9 = DSM 17447.
